Fatty acid beta-oxidation in Spiribacter salilacus

Class: Lipid metabolism. Proteins placed by automatic annotation (unreviewed entries).

Member: 3-hydroxyacyl-CoA dehydrogenase (EC 1.1.1.35). Genes: GH984_07095 (A0A6N7QPZ0)
  a (3S)-3-hydroxyacyl-CoA + NAD(+) = a 3-oxoacyl-CoA + NADH + H(+) [RHEA:22432]
